Alginate biosynthesis in Pseudoclavibacter endophyticus

Class: Glycan biosynthesis. Proteins placed by automatic annotation (unreviewed entries).

Other members. Genes: F8O04_02190 (A0A6H9WIP6)
